Tyrosine metabolism in Micromonospora krabiensis DSM 45344
Subsystem of EMBL GEMs Micromonospora krabiensis DSM 45344, a genome-scale metabolic model of Micromonospora krabiensis DSM 45344. It holds 6 reactions and 6 genes.
The model file names no subsystems; reactions are grouped by the subsystem or pathway that their identifiers have in BiGG, VMH, KEGG or MetaCyc, so a group may be only a fragment of its pathway.

1. 4 Hydroxyphenylpyruvateoxygen oxidoreductase (34HPPOR), EC 1.13.11.27
   3-(4-Hydroxyphenyl)pyruvate + O2 -> CO2 + Homogentisate  (cytosol)
   Genes: WP_091594417.1

2. Homogentisateoxygen 1 2 oxidoreductase  decyclizing (HGNTOR), EC 1.13.11.5
   O2 + Homogentisate -> H+ + 4 Maleylacetoacetate  (cytosol)
   Genes: WP_091594398.1

3. Maleylacetoacetate isomerase (MACACI), EC 5.2.1.2
   4 Maleylacetoacetate -> 4 Fumarylacetoacetate  (cytosol)

4. Fumarylacetoacetase (FUMAC), EC 3.7.1.2
   H2O + 4 Fumarylacetoacetate -> Acetoacetate + Fumarate + H+  (cytosol)
   Genes: WP_091594402.1

5. 2-hydroxyhepta-2,4-diene-1,7-dioate isomerase (HHDDI)
   2-Hydroxyhepta-2-4-dienedioate <-> 2-Oxohept-3-ene-1,7-dioate  (cytosol)
   Genes: WP_091588657.1 or WP_091591157.1

6. 2-oxo-hept-3-ene-1,7-dioate hydratase (OHEDH), EC 4.2.1.-
   H2O + 2-Oxohept-3-ene-1,7-dioate -> 2,4-Dihydroxyhept-2-enedioate  (cytosol)
   Genes: WP_091589746.1

Genes: WP_091594417.1, WP_091594402.1, WP_091594398.1, WP_091588657.1, WP_091591157.1, WP_091589746.1